3-deoxy-D-manno-octulosonate biosynthesis in Nonlabens agnitus

Class: Carbohydrate biosynthesis. Proteins placed by automatic annotation (unreviewed entries).

Sub-pathway: 3-deoxy-D-manno-octulosonate from D-ribulose 5-phosphate
Step 2 of 3: 3-deoxy-8-phosphooctulonate synthase (EC 2.5.1.55). Genes: BST86_08685 (A0A2S9WUL6)
  D-arabinose 5-phosphate + phosphoenolpyruvate + H2O = 3-deoxy-alpha-D-manno-2-octulosonate-8-phosphate + phosphate [RHEA:14053]
